Amino sugar and nucleotide sugar metabolism in Nocardia asiatica NBRC 100129
Subsystem of 1206721.4 (emmamglass/ProbioticsAndWomensHealth), a genome-scale metabolic model of Nocardia asiatica NBRC 100129. It holds 14 reactions and 24 genes.
The model file names no subsystems; reactions are grouped by the subsystem or pathway that their identifiers have in BiGG, VMH, KEGG or MetaCyc, so a group may be only a fragment of its pathway.
Identifiers like afr:AFE_0860 are KEGG genes, often of other species, which seem to stand in for this genome's matching genes.

- CDP-4-dehydro-3,6-dideoxy-D-glucose + H2O + NAD ⇌ CDP-4-dehydro-6-deoxy-D-glucose + NADH + H+ in the cytosol. CDP-4-dehydro-3,6-dideoxy-D-glucose:NAD+ 3-oxydoreductase (EC 1.17.1.1), encoded by afr:AFE_0860 or acu:Atc_1518 or acu:Atc_1922.
- H2O + NADP + CDP-4-dehydro-3,6-dideoxy-D-glucose ⇌ NADPH + H+ + CDP-4-dehydro-6-deoxy-D-glucose in the cytosol. CDP-4-dehydro-3,6-dideoxy-D-glucose:NADP+ 3-oxydoreductase (EC 1.17.1.1), encoded by afr:AFE_0860 or acu:Atc_1518 or acu:Atc_1922.
- Chitobiose + H2O ⇌ 2 N-Acetyl-beta-D-glucosamine in the cytosol. chitobiose N-acetylglucosaminohydrolase (EC 3.2.1.52), encoded by rbar:AWN76_000305 or rmr:Rmar_0925 or noz:DMB37_19660 or srm:SRM_00449 or huw:FPZ11_15510.
- UDP-MurNAc + NADP ⇌ NADPH + H+ + UDP-N-acetylglucosamine enolpyruvate in the cytosol. UDP-N-acetylmuramate:NADP+ oxidoreductase (EC 1.1.1.158, 1.3.1.98), encoded by noz:DMB37_17780.
- UDP-MurNAc + NAD ⇌ NADH + H+ + UDP-N-acetylglucosamine enolpyruvate in the cytosol. UDP-N-acetylmuramate:NADP+ oxidoreductase (EC 1.1.1.158, 1.3.1.98), encoded by noz:DMB37_17780.
- UDP-L-arabinose ⇌ UDP-xylose in the cytosol. Udp-D-Xylose 4-Epimerase (EC 5.1.3.5), encoded by nod:FOH10_06265.
- UDP-L-Ara4FN + H+ + Undecaprenylphosphate ⇌ Undecaprenyl phosphate alpha-L-Ara4FN + UDP in the cytosol. Udp-4-Deoxy-4-Formamido-L-Arabinose:Undecaprenyl-Phosphate 4-Deoxy-4-Formamido-L-Arabinosyltransferase (EC 2.4.2.-, 2.7.8.30), encoded by nfr:ERS450000_02127.
- N-Acetyl-D-glucosamine 6-phosphate + H2O ⇌ Acetate + D-Glucosamine phosphate in the cytosol. N-Acetyl-D-glucosamine-6-phosphate amidohydrolase (EC 3.5.1.25), encoded by noz:DMB37_18155 or ssyi:EKG83_45700.
- D-Glucosamine phosphate ⇌ D-Glucosamine1-phosphate in the cytosol. Phosphoglucosamine Mutase (EC 5.4.2.10), encoded by nah:F5544_05780.
- D-Glucosamine1-phosphate + Acetyl-CoA → CoA + H+ + N-Acetyl-D-glucosamine1-phosphate in the cytosol. Glucosamine-1-Phosphate N-Acetyltransferase (EC 2.3.1.157), encoded by nbr:O3I_036965.
- N-Acetyl-D-glucosamine1-phosphate + UTP ⇌ PPi + UDP-N-acetylglucosamine in the cytosol. Udp-N-Acetylglucosamine Diphosphorylase (EC 2.7.7.23), encoded by nbr:O3I_036965.
- UDP-N-acetylglucosamine + Phosphoenolpyruvate → UDP-N-acetylglucosamine enolpyruvate + Phosphate in the cytosol. Phosphoenolpyruvate:Udp-N-Acetyl-D-Glucosamine 1-Carboxyvinyl-Transferase (EC 2.5.1.7), encoded by plap:EAO79_15290 or sld:T261_2058 or cceu:CBR64_13815 or noz:DMB37_27205 or pbo:PACID_16910.
- H2O + D-Glucosamine phosphate ⇌ NH3 + 6-O-phosphonato-beta-D-fructofuranose in the cytosol. D-Glucosamine-6-Phosphate Aminohydrolase (Ketol Isomerizing) (EC 3.5.99.6), encoded by bsa:Bacsa_2236.
- UDP-L-Ara4O + L-Glutamate ⇌ UDP-L-Ara4N + 2-Oxoglutarate in the cytosol. rxn07474 (EC 2.6.1.87, 2.6.1.92), encoded by dol:Dole_2465 or bpdz:BBN53_20165 or pbf:CFX0092_A2315.